Organism: Ureibacillus yapensis. Proteins placed by automatic annotation (unreviewed entries).

Sub-pathway: glutathione from L-cysteine and L-glutamate
Step 1 of 2: glutamate--cysteine ligase (EC 6.3.2.2); glutathione synthase (EC 6.3.2.3). Genes: gshB (D1B33_17940, A0A396S965)
  L-cysteine + L-glutamate + ATP = gamma-L-glutamyl-L-cysteine + ADP + phosphate + H(+) [RHEA:13285]
  gamma-L-glutamyl-L-cysteine + glycine + ATP = glutathione + ADP + phosphate + H(+) [RHEA:13557]

Pathway: glutathione biosynthesis (sulfur metabolism) in Ureibacillus yapensis.
